Urate degradation in Trichoderma asperellum CBS 433.97

Class: Purine metabolism. Proteins placed by automatic annotation (unreviewed entries).

Sub-pathway: (S)-allantoin from urate
Step 1 of 3: factor independent urate hydroxylase (EC 1.7.3.3). Genes: M441DRAFT_29632 (A0A2T3Z0B5)
  urate + O2 + H2O = 5-hydroxyisourate + H2O2 [RHEA:21368]
